One subsystem of EMBL GEMs Azospirillum lipoferum R1C, a genome-scale metabolic model of Azospirillum lipoferum R1C: 8 reactions and 14 genes.
The model file names no subsystems; reactions are grouped by the subsystem or pathway that their identifiers have in BiGG, VMH, KEGG or MetaCyc, so a group may be only a fragment of its pathway.

- L-Alanine <=> D-Alanine in the cytosol. Alanine racemase (EC 5.1.1.1), encoded by WP_085552810.1.
- D-Alanine + FAD + H2O => FADH2 + Ammonium + Pyruvate in the cytosol. D-Amino acid dehydrogenase (EC 1.4.99.1), encoded by WP_085552694.1.
- 2-Oxoglutarate + L-Alanine <=> L-Glutamate + Pyruvate in the cytosol. L-alanine transaminase (EC 2.6.1.2), encoded by WP_085552795.1 or WP_085556002.1.
- 2-Oxoglutarate + L-Aspartate <=> L-Glutamate + Oxaloacetate in the cytosol. Aspartate transaminase (EC 2.6.1.1), encoded by WP_085552795.1 or WP_085554724.1 or WP_085555956.1 or WP_085556228.1 or WP_085558310.1.
- L-Asparagine + H2O => L-Aspartate + Ammonium in the periplasm. L-asparaginase (EC 3.5.1.38), encoded by WP_085555674.1.
- L-Asparagine + H2O => L-Aspartate + Ammonium in the cytosol. L-asparaginase (EC 3.5.1.38), encoded by WP_085555674.1.
- L-Aspartate + ATP + L-Glutamine + H2O => AMP + L-Asparagine + L-Glutamate + H+ + Diphosphate in the cytosol. Asparagine synthase (glutamine-hydrolysing) (EC 6.3.5.4), encoded by WP_085553582.1 or WP_085553592.1 or WP_085554366.1 or WP_085556022.1.
- L-Aspartate + H2O + O2 => Hydrogen peroxide + Ammonium + Oxaloacetate in the cytosol. L-aspartate oxidase (EC 1.4.3.2), encoded by WP_085552781.1.

Subsystem: Alanine and Aspartate Metabolism